Agmatine biosynthesis in Bacteroides fluxus YIT 12057

Class: Amine and polyamine biosynthesis. Proteins placed by automatic annotation (unreviewed entries).

Sub-pathway: agmatine from L-arginine
Step 1 of 1: arginine decarboxylase (EC 4.1.1.19). Genes: speA (HMPREF9446_03147, F3PWL1)
  L-arginine + H(+) = agmatine + CO2 [RHEA:17641]
